Organism: Spirodela polyrhiza
Source: MapMan bin assignment (PLAZA 5.0)

Genes assigned to this bin (4):
Spipo0G0076400, Spipo23G0036000, Spipo12G0044500, Spipo23G0035900

MapMan bin: Lipid metabolism > fatty acid biosynthesis > fatty acid desaturation > delta-12/delta-15 fatty acid desaturase (FAD2/3/6-8)
Identifier: 5.1.7.3
Parent bin: Lipid metabolism > fatty acid biosynthesis > fatty acid desaturation
